Organism: Mus musculus
Source: Rat Genome Database disease ontology annotations
Evidence codes: ISO sequence orthology

Genes annotated directly (1):
- Plaat3 (phospholipase A and acyltransferase 3): ISO from OMIM; ISO from ClinVar PMID:25741868

Disease: Familial Partial Lipodystrophy Type 9
An autosomal recessive metabolic disorder characterized by the loss of adipose tissue resulting in a lean appearance with muscular hypertrophy, usually most apparent in the limbs and trunk. Caused by homozygous mutation in the PLAAT3 gene on chromosome 11q12.
Identifier: DOID:9008877
Synonyms: FPLD9
Parent terms: is a familial partial lipodystrophy
